Organism: Oryza sativa Japonica Group
Source: PlantRegMap (part 9 of 11)

Genes with the motif in their promoter, continued:
LOC_Os08g39720, LOC_Os08g39740, LOC_Os08g39800, LOC_Os08g39830, LOC_Os08g39890, LOC_Os08g39900, LOC_Os08g39930, LOC_Os08g39960, LOC_Os08g40000, LOC_Os08g40030, LOC_Os08g40060, LOC_Os08g40080, LOC_Os08g40100, LOC_Os08g40120, LOC_Os08g40190, LOC_Os08g40210, LOC_Os08g40230, LOC_Os08g40240, LOC_Os08g40250, LOC_Os08g40270, LOC_Os08g40290, LOC_Os08g40410, LOC_Os08g40430, LOC_Os08g40450, LOC_Os08g40470,
LOC_Os08g40510, LOC_Os08g40550, LOC_Os08g40555, LOC_Os08g40560, LOC_Os08g40570, LOC_Os08g40610, LOC_Os08g40615, LOC_Os08g40630, LOC_Os08g40710, LOC_Os08g40720, LOC_Os08g40780, LOC_Os08g40820, LOC_Os08g40830, LOC_Os08g40850, LOC_Os08g40880, LOC_Os08g40910, LOC_Os08g40919, LOC_Os08g40930, LOC_Os08g40940, LOC_Os08g40950, LOC_Os08g41000, LOC_Os08g41020, LOC_Os08g41030, LOC_Os08g41080, LOC_Os08g41110,
LOC_Os08g41230, LOC_Os08g41250, LOC_Os08g41270, LOC_Os08g41290, LOC_Os08g41320, LOC_Os08g41340, LOC_Os08g41350, LOC_Os08g41370, LOC_Os08g41380, LOC_Os08g41390, LOC_Os08g41410, LOC_Os08g41440, LOC_Os08g41460, LOC_Os08g41470, LOC_Os08g41480, LOC_Os08g41520, LOC_Os08g41540, LOC_Os08g41560, LOC_Os08g41610, LOC_Os08g41630, LOC_Os08g41650, LOC_Os08g41690, LOC_Os08g41700, LOC_Os08g41730, LOC_Os08g41740,
LOC_Os08g41760, LOC_Os08g41770, LOC_Os08g41790, LOC_Os08g41810, LOC_Os08g41840, LOC_Os08g41850, LOC_Os08g41870, LOC_Os08g41900, LOC_Os08g41910, LOC_Os08g41940, LOC_Os08g41980, LOC_Os08g41990, LOC_Os08g42000, LOC_Os08g42010, LOC_Os08g42030, LOC_Os08g42040, LOC_Os08g42060, LOC_Os08g42100, LOC_Os08g42110, LOC_Os08g42140, LOC_Os08g42180, LOC_Os08g42220, LOC_Os08g42320, LOC_Os08g42370, LOC_Os08g42400,
LOC_Os08g42420, LOC_Os08g42440, LOC_Os08g42460, LOC_Os08g42530, LOC_Os08g42540, LOC_Os08g42550, LOC_Os08g42600, LOC_Os08g42610, LOC_Os08g42640, LOC_Os08g42650, LOC_Os08g42680, LOC_Os08g42690, LOC_Os08g42700, LOC_Os08g42720, LOC_Os08g42740, LOC_Os08g42770, LOC_Os08g42820, LOC_Os08g42850, LOC_Os08g42890, LOC_Os08g42950, LOC_Os08g43040, LOC_Os08g43060, LOC_Os08g43070, LOC_Os08g43090, LOC_Os08g43100,
LOC_Os08g43130, LOC_Os08g43150, LOC_Os08g43170, LOC_Os08g43190, LOC_Os08g43230, LOC_Os08g43240, LOC_Os08g43270, LOC_Os08g43300, LOC_Os08g43320, LOC_Os08g43350, LOC_Os08g43380, LOC_Os08g43400, LOC_Os08g43410, LOC_Os08g43450, LOC_Os08g43470, LOC_Os08g43480, LOC_Os08g43490, LOC_Os08g43500, LOC_Os08g43510, LOC_Os08g43570, LOC_Os08g43630, LOC_Os08g43710, LOC_Os08g43790, LOC_Os08g43920, LOC_Os08g43950,
LOC_Os08g44050, LOC_Os08g44060, LOC_Os08g44070, LOC_Os08g44080, LOC_Os08g44124, LOC_Os08g44200, LOC_Os08g44220, LOC_Os08g44240, LOC_Os08g44250, LOC_Os08g44260, LOC_Os08g44290, LOC_Os08g44310, LOC_Os08g44370, LOC_Os08g44390, LOC_Os08g44420, LOC_Os08g44510, LOC_Os08g44540, LOC_Os08g44560, LOC_Os08g44610, LOC_Os08g44640, LOC_Os08g44680, LOC_Os08g44690, LOC_Os08g44700, LOC_Os08g44730, LOC_Os08g44770,
LOC_Os08g44800, LOC_Os08g44810, LOC_Os08g44820, LOC_Os08g44830, LOC_Os08g44840, LOC_Os08g44850, LOC_Os08g44860, LOC_Os08g44890, LOC_Os08g44900, LOC_Os08g44930, LOC_Os08g44950, LOC_Os08g44980, LOC_Os08g45010, LOC_Os08g45030, LOC_Os08g45070, LOC_Os08g45120, LOC_Os08g45130, LOC_Os08g45140, LOC_Os08g45200, LOC_Os08g45210, LOC_Os09g01020, LOC_Os09g01140, LOC_Os09g01180, LOC_Os09g01210, LOC_Os09g01280,
LOC_Os09g01290, LOC_Os09g01310, LOC_Os09g01320, LOC_Os09g01410, LOC_Os09g01420, LOC_Os09g01500, LOC_Os09g01510, LOC_Os09g01580, LOC_Os09g01610, LOC_Os09g01660, LOC_Os09g01670, LOC_Os09g01690, LOC_Os09g01730, LOC_Os09g01810, LOC_Os09g01900, LOC_Os09g01910, LOC_Os09g01940, LOC_Os09g01950, LOC_Os09g01960, LOC_Os09g02090, LOC_Os09g02120, LOC_Os09g02140, LOC_Os09g02150, LOC_Os09g02170, LOC_Os09g02214,
LOC_Os09g02340, LOC_Os09g02350, LOC_Os09g02360, LOC_Os09g02420, LOC_Os09g02430, LOC_Os09g02480, LOC_Os09g02530, LOC_Os09g02540, LOC_Os09g02550, LOC_Os09g02560, LOC_Os09g02570, LOC_Os09g02580, LOC_Os09g02640, LOC_Os09g02729, LOC_Os09g02780, LOC_Os09g02810, LOC_Os09g02814, LOC_Os09g02870, LOC_Os09g02900, LOC_Os09g02910, LOC_Os09g03030, LOC_Os09g03070, LOC_Os09g03100, LOC_Os09g03190, LOC_Os09g03210,
LOC_Os09g03230, LOC_Os09g03260, LOC_Os09g03290, LOC_Os09g03310, LOC_Os09g03330, LOC_Os09g03350, LOC_Os09g03460, LOC_Os09g03480, LOC_Os09g03620, LOC_Os09g03640, LOC_Os09g03670, LOC_Os09g03690, LOC_Os09g03740, LOC_Os09g03750, LOC_Os09g03780, LOC_Os09g03790, LOC_Os09g03850, LOC_Os09g03920, LOC_Os09g03960, LOC_Os09g03980, LOC_Os09g04030, LOC_Os09g04110, LOC_Os09g04190, LOC_Os09g04210, LOC_Os09g04220,
LOC_Os09g04230, LOC_Os09g04250, LOC_Os09g04290, LOC_Os09g04380, LOC_Os09g04390, LOC_Os09g04410, LOC_Os09g04430, LOC_Os09g04460, LOC_Os09g04480, LOC_Os09g04490, LOC_Os09g04508, LOC_Os09g04560, LOC_Os09g04590, LOC_Os09g04624, LOC_Os09g04670, LOC_Os09g04720, LOC_Os09g04760, LOC_Os09g04850, LOC_Os09g04870, LOC_Os09g04910, LOC_Os09g04960, LOC_Os09g04995, LOC_Os09g05020, LOC_Os09g05040, LOC_Os09g05080,
LOC_Os09g06250, LOC_Os09g06330, LOC_Os09g06520, LOC_Os09g06540, LOC_Os09g06590, LOC_Os09g06610, LOC_Os09g06650, LOC_Os09g06670, LOC_Os09g06710, LOC_Os09g06740, LOC_Os09g06760, LOC_Os09g06770, LOC_Os09g06780, LOC_Os09g06790, LOC_Os09g06800, LOC_Os09g06810, LOC_Os09g06820, LOC_Os09g06830, LOC_Os09g06860, LOC_Os09g06870, LOC_Os09g06900, LOC_Os09g06920, LOC_Os09g06950, LOC_Os09g06990, LOC_Os09g07030,
LOC_Os09g07040, LOC_Os09g07050, LOC_Os09g07060, LOC_Os09g07110, LOC_Os09g07150, LOC_Os09g07154, LOC_Os09g07170, LOC_Os09g07220, LOC_Os09g07260, LOC_Os09g07300, LOC_Os09g07330, LOC_Os09g07350, LOC_Os09g07380, LOC_Os09g07390, LOC_Os09g07440, LOC_Os09g07480, LOC_Os09g07500, LOC_Os09g07510, LOC_Os09g07520, LOC_Os09g07530, LOC_Os09g07550, LOC_Os09g07560, LOC_Os09g07570, LOC_Os09g07620, LOC_Os09g07640,
LOC_Os09g07720, LOC_Os09g07730, LOC_Os09g07780, LOC_Os09g07800, LOC_Os09g07850, LOC_Os09g07900, LOC_Os09g07960, LOC_Os09g07990, LOC_Os09g08000, LOC_Os09g08010, LOC_Os09g08050, LOC_Os09g08100, LOC_Os09g08120, LOC_Os09g08130, LOC_Os09g08180, LOC_Os09g08210, LOC_Os09g08254, LOC_Os09g08330, LOC_Os09g08379, LOC_Os09g08390, LOC_Os09g08410, LOC_Os09g08430, LOC_Os09g08460, LOC_Os09g08470, LOC_Os09g08480,
LOC_Os09g08520, LOC_Os09g08525, LOC_Os09g08550, LOC_Os09g08570, LOC_Os09g08580, LOC_Os09g08670, LOC_Os09g08730, LOC_Os09g08760, LOC_Os09g08820, LOC_Os09g08850, LOC_Os09g08950, LOC_Os09g08960, LOC_Os09g09010, LOC_Os09g09030, LOC_Os09g09150, LOC_Os09g09170, LOC_Os09g09210, LOC_Os09g09250, LOC_Os09g09290, LOC_Os09g09330, LOC_Os09g09350, LOC_Os09g09360, LOC_Os09g09380, LOC_Os09g09390, LOC_Os09g09420,
LOC_Os09g09430, LOC_Os09g09450, LOC_Os09g09460, LOC_Os09g09480, LOC_Os09g09540, LOC_Os09g09550, LOC_Os09g09600, LOC_Os09g09640, LOC_Os09g09650, LOC_Os09g09690, LOC_Os09g09760, LOC_Os09g09790, LOC_Os09g09820, LOC_Os09g09944, LOC_Os09g09960, LOC_Os09g10020, LOC_Os09g10180, LOC_Os09g10201, LOC_Os09g10204, LOC_Os09g10210, LOC_Os09g10240, LOC_Os09g10250, LOC_Os09g10260, LOC_Os09g10280, LOC_Os09g10290,
LOC_Os09g10300, LOC_Os09g10360, LOC_Os09g10370, LOC_Os09g10390, LOC_Os09g10400, LOC_Os09g10420, LOC_Os09g10430, LOC_Os09g10470, LOC_Os09g10620, LOC_Os09g10670, LOC_Os09g10690, LOC_Os09g10720, LOC_Os09g10730, LOC_Os09g10750, LOC_Os09g10760, LOC_Os09g10850, LOC_Os09g10910, LOC_Os09g10970, LOC_Os09g11020, LOC_Os09g11050, LOC_Os09g11060, LOC_Os09g11090, LOC_Os09g11150, LOC_Os09g11160, LOC_Os09g11180,
LOC_Os09g11220, LOC_Os09g11230, LOC_Os09g11240, LOC_Os09g11370, LOC_Os09g11400, LOC_Os09g11410, LOC_Os09g11420, LOC_Os09g11440, LOC_Os09g11470, LOC_Os09g11520, LOC_Os09g11530, LOC_Os09g11560, LOC_Os09g11580, LOC_Os09g11700, LOC_Os09g11750, LOC_Os09g11770, LOC_Os09g11840, LOC_Os09g11890, LOC_Os09g12020, LOC_Os09g12090, LOC_Os09g12100, LOC_Os09g12110, LOC_Os09g12130, LOC_Os09g12170, LOC_Os09g12180,
LOC_Os09g12210, LOC_Os09g12240, LOC_Os09g12250, LOC_Os09g12260, LOC_Os09g12270, LOC_Os09g12300, LOC_Os09g12370, LOC_Os09g12450, LOC_Os09g12460, LOC_Os09g12570, LOC_Os09g12620, LOC_Os09g12640, LOC_Os09g12650, LOC_Os09g12710, LOC_Os09g12750, LOC_Os09g12770, LOC_Os09g12780, LOC_Os09g12790, LOC_Os09g12820, LOC_Os09g12860, LOC_Os09g12900, LOC_Os09g12910, LOC_Os09g12950, LOC_Os09g12990, LOC_Os09g13050,
LOC_Os09g13100, LOC_Os09g13110, LOC_Os09g13130, LOC_Os09g13150, LOC_Os09g13180, LOC_Os09g13190, LOC_Os09g13210, LOC_Os09g13230, LOC_Os09g13250, LOC_Os09g13300, LOC_Os09g13360, LOC_Os09g13370, LOC_Os09g13390, LOC_Os09g13420, LOC_Os09g13440, LOC_Os09g13450, LOC_Os09g13480, LOC_Os09g13490, LOC_Os09g13530, LOC_Os09g13540, LOC_Os09g13560, LOC_Os09g13570, LOC_Os09g13575, LOC_Os09g13600, LOC_Os09g13610,
LOC_Os09g13660, LOC_Os09g13680, LOC_Os09g13740, LOC_Os09g13760, LOC_Os09g13780, LOC_Os09g13860, LOC_Os09g13890, LOC_Os09g13900, LOC_Os09g13910, LOC_Os09g13920, LOC_Os09g13940, LOC_Os09g13970, LOC_Os09g14019, LOC_Os09g14050, LOC_Os09g14110, LOC_Os09g14120, LOC_Os09g14200, LOC_Os09g14320, LOC_Os09g14330, LOC_Os09g14350, LOC_Os09g14390, LOC_Os09g14400, LOC_Os09g14430, LOC_Os09g14450, LOC_Os09g14460,
LOC_Os09g14480, LOC_Os09g14500, LOC_Os09g14510, LOC_Os09g14540, LOC_Os09g14550, LOC_Os09g14600, LOC_Os09g14614, LOC_Os09g14630, LOC_Os09g14680, LOC_Os09g14690, LOC_Os09g14760, LOC_Os09g14820, LOC_Os09g14830, LOC_Os09g14890, LOC_Os09g15020, LOC_Os09g15044, LOC_Os09g15090, LOC_Os09g15150, LOC_Os09g15170, LOC_Os09g15180, LOC_Os09g15190, LOC_Os09g15270, LOC_Os09g15280, LOC_Os09g15284, LOC_Os09g15290,
LOC_Os09g15330, LOC_Os09g15360, LOC_Os09g15380, LOC_Os09g15400, LOC_Os09g15420, LOC_Os09g15430, LOC_Os09g15490, LOC_Os09g15520, LOC_Os09g15590, LOC_Os09g15610, LOC_Os09g15620, LOC_Os09g15630, LOC_Os09g15650, LOC_Os09g15700, LOC_Os09g15740, LOC_Os09g15760, LOC_Os09g15770, LOC_Os09g15790, LOC_Os09g15800, LOC_Os09g15835, LOC_Os09g15840, LOC_Os09g15880, LOC_Os09g15900, LOC_Os09g15970, LOC_Os09g16020,
LOC_Os09g16070, LOC_Os09g16120, LOC_Os09g16140, LOC_Os09g16190, LOC_Os09g16230, LOC_Os09g16250, LOC_Os09g16320, LOC_Os09g16390, LOC_Os09g16420, LOC_Os09g16500, LOC_Os09g16510, LOC_Os09g16560, LOC_Os09g16630, LOC_Os09g16660, LOC_Os09g16720, LOC_Os09g16770, LOC_Os09g16850, LOC_Os09g16870, LOC_Os09g16920, LOC_Os09g16940, LOC_Os09g17020, LOC_Os09g17180, LOC_Os09g17240, LOC_Os09g17260, LOC_Os09g17290,
LOC_Os09g17380, LOC_Os09g17630, LOC_Os09g17640, LOC_Os09g17680, LOC_Os09g17690, LOC_Os09g17700, LOC_Os09g17750, LOC_Os09g17760, LOC_Os09g17780, LOC_Os09g17800, LOC_Os09g17850, LOC_Os09g17880, LOC_Os09g17890, LOC_Os09g17900, LOC_Os09g17940, LOC_Os09g17950, LOC_Os09g17980, LOC_Os09g18010, LOC_Os09g18040, LOC_Os09g18060, LOC_Os09g18200, LOC_Os09g18240, LOC_Os09g18280, LOC_Os09g18320, LOC_Os09g18370,
LOC_Os09g18400, LOC_Os09g18500, LOC_Os09g18540, LOC_Os09g18560, LOC_Os09g18620, LOC_Os09g19136, LOC_Os09g19150, LOC_Os09g19440, LOC_Os09g19480, LOC_Os09g19530, LOC_Os09g19540, LOC_Os09g19550, LOC_Os09g19580, LOC_Os09g19640, LOC_Os09g19700, LOC_Os09g19720, LOC_Os09g19734, LOC_Os09g19780, LOC_Os09g19800, LOC_Os09g19840, LOC_Os09g19850, LOC_Os09g19880, LOC_Os09g19900, LOC_Os09g19950, LOC_Os09g19952,
LOC_Os09g19990, LOC_Os09g20010, LOC_Os09g20020, LOC_Os09g20040, LOC_Os09g20050, LOC_Os09g20110, LOC_Os09g20120, LOC_Os09g20140, LOC_Os09g20180, LOC_Os09g20210, LOC_Os09g20240, LOC_Os09g20310, LOC_Os09g20340, LOC_Os09g20360, LOC_Os09g20370, LOC_Os09g20390, LOC_Os09g20400, LOC_Os09g20410, LOC_Os09g20420, LOC_Os09g20430, LOC_Os09g20440, LOC_Os09g20450, LOC_Os09g20460, LOC_Os09g20470, LOC_Os09g20480,
LOC_Os09g20490, LOC_Os09g20520, LOC_Os09g20540, LOC_Os09g20550, LOC_Os09g20560, LOC_Os09g20570, LOC_Os09g20579, LOC_Os09g20590, LOC_Os09g20650, LOC_Os09g20740, LOC_Os09g20770, LOC_Os09g20790, LOC_Os09g20820, LOC_Os09g20830, LOC_Os09g20840, LOC_Os09g20850, LOC_Os09g20870, LOC_Os09g20880, LOC_Os09g20900, LOC_Os09g20910, LOC_Os09g20930, LOC_Os09g20940, LOC_Os09g20990, LOC_Os09g21000, LOC_Os09g21040,
LOC_Os09g21110, LOC_Os09g21120, LOC_Os09g21140, LOC_Os09g21150, LOC_Os09g21170, LOC_Os09g21210, LOC_Os09g21230, LOC_Os09g21250, LOC_Os09g21280, LOC_Os09g21380, LOC_Os09g21440, LOC_Os09g21450, LOC_Os09g21470, LOC_Os09g21560, LOC_Os09g21590, LOC_Os09g21630, LOC_Os09g21660, LOC_Os09g21670, LOC_Os09g21710, LOC_Os09g21720, LOC_Os09g21770, LOC_Os09g21780, LOC_Os09g21810, LOC_Os09g21860, LOC_Os09g21900,
LOC_Os09g21910, LOC_Os09g21919, LOC_Os09g22000, LOC_Os09g22080, LOC_Os09g22140, LOC_Os09g22160, LOC_Os09g22400, LOC_Os09g22410, LOC_Os09g22490, LOC_Os09g23130, LOC_Os09g23150, LOC_Os09g23170, LOC_Os09g23180, LOC_Os09g23200, LOC_Os09g23210, LOC_Os09g23260, LOC_Os09g23290, LOC_Os09g23300, LOC_Os09g23330, LOC_Os09g23350, LOC_Os09g23390, LOC_Os09g23399, LOC_Os09g23480, LOC_Os09g23540, LOC_Os09g23580,
LOC_Os09g23590, LOC_Os09g23620, LOC_Os09g23630, LOC_Os09g23650, LOC_Os09g23660, LOC_Os09g23690, LOC_Os09g23700, LOC_Os09g23730, LOC_Os09g23740, LOC_Os09g23760, LOC_Os09g23820, LOC_Os09g23880, LOC_Os09g23890, LOC_Os09g24050, LOC_Os09g24130, LOC_Os09g24170, LOC_Os09g24210, LOC_Os09g24220, LOC_Os09g24230, LOC_Os09g24270, LOC_Os09g24300, LOC_Os09g24320, LOC_Os09g24406, LOC_Os09g24412, LOC_Os09g24414,
LOC_Os09g24430, LOC_Os09g24440, LOC_Os09g24480, LOC_Os09g24490, LOC_Os09g24500, LOC_Os09g24520, LOC_Os09g24570, LOC_Os09g24580, LOC_Os09g24590, LOC_Os09g24610, LOC_Os09g24630, LOC_Os09g24640, LOC_Os09g24690, LOC_Os09g24730, LOC_Os09g24760, LOC_Os09g24800, LOC_Os09g24830, LOC_Os09g24860, LOC_Os09g24870, LOC_Os09g24890, LOC_Os09g24910, LOC_Os09g24990, LOC_Os09g25010, LOC_Os09g25030, LOC_Os09g25050,
LOC_Os09g25080, LOC_Os09g25110, LOC_Os09g25120, LOC_Os09g25190, LOC_Os09g25240, LOC_Os09g25250, LOC_Os09g25310, LOC_Os09g25314, LOC_Os09g25320, LOC_Os09g25330, LOC_Os09g25360, LOC_Os09g25390, LOC_Os09g25440, LOC_Os09g25460, LOC_Os09g25480, LOC_Os09g25490, LOC_Os09g25510, LOC_Os09g25540, LOC_Os09g25570, LOC_Os09g25580, LOC_Os09g25600, LOC_Os09g25660, LOC_Os09g25740, LOC_Os09g25760, LOC_Os09g25830,
LOC_Os09g25860, LOC_Os09g25880, LOC_Os09g25890, LOC_Os09g25900, LOC_Os09g25910, LOC_Os09g25945, LOC_Os09g25950, LOC_Os09g25970, LOC_Os09g26030, LOC_Os09g26040, LOC_Os09g26060, LOC_Os09g26100, LOC_Os09g26170, LOC_Os09g26180, LOC_Os09g26190, LOC_Os09g26220, LOC_Os09g26230, LOC_Os09g26240, LOC_Os09g26250, LOC_Os09g26260, LOC_Os09g26270, LOC_Os09g26290, LOC_Os09g26320, LOC_Os09g26360, LOC_Os09g26370,
LOC_Os09g26380, LOC_Os09g26400, LOC_Os09g26420, LOC_Os09g26430, LOC_Os09g26440, LOC_Os09g26600, LOC_Os09g26700, LOC_Os09g26740, LOC_Os09g26770, LOC_Os09g26790, LOC_Os09g26810, LOC_Os09g26830, LOC_Os09g26850, LOC_Os09g26890, LOC_Os09g26900, LOC_Os09g26960, LOC_Os09g26980, LOC_Os09g26999, LOC_Os09g27010, LOC_Os09g27030, LOC_Os09g27060, LOC_Os09g27070, LOC_Os09g27080, LOC_Os09g27090, LOC_Os09g27135,
LOC_Os09g27150, LOC_Os09g27180, LOC_Os09g27190, LOC_Os09g27210, LOC_Os09g27240, LOC_Os09g27260, LOC_Os09g27270, LOC_Os09g27330, LOC_Os09g27340, LOC_Os09g27380, LOC_Os09g27490, LOC_Os09g27540, LOC_Os09g27550, LOC_Os09g27560, LOC_Os09g27570, LOC_Os09g27650, LOC_Os09g27670, LOC_Os09g27690, LOC_Os09g27740, LOC_Os09g27750, LOC_Os09g27795, LOC_Os09g27870, LOC_Os09g27890, LOC_Os09g27900, LOC_Os09g27920,
LOC_Os09g27930, LOC_Os09g27970, LOC_Os09g28050, LOC_Os09g28130, LOC_Os09g28140, LOC_Os09g28170, LOC_Os09g28180, LOC_Os09g28250, LOC_Os09g28354, LOC_Os09g28390, LOC_Os09g28530, LOC_Os09g28550, LOC_Os09g28560, LOC_Os09g28590, LOC_Os09g28600, LOC_Os09g28610, LOC_Os09g28660, LOC_Os09g28740, LOC_Os09g28760, LOC_Os09g28790, LOC_Os09g28810, LOC_Os09g28820, LOC_Os09g28890, LOC_Os09g28920, LOC_Os09g28930,
LOC_Os09g28940, LOC_Os09g29050, LOC_Os09g29070, LOC_Os09g29080, LOC_Os09g29150, LOC_Os09g29170, LOC_Os09g29284, LOC_Os09g29310, LOC_Os09g29370, LOC_Os09g29380, LOC_Os09g29390, LOC_Os09g29404, LOC_Os09g29440, LOC_Os09g29500, LOC_Os09g29550, LOC_Os09g29584, LOC_Os09g29610, LOC_Os09g29630, LOC_Os09g29650, LOC_Os09g29810, LOC_Os09g29820, LOC_Os09g29840, LOC_Os09g29850, LOC_Os09g29860, LOC_Os09g29900,
LOC_Os09g29910, LOC_Os09g29980, LOC_Os09g29990, LOC_Os09g30000, LOC_Os09g30040, LOC_Os09g30050, LOC_Os09g30060, LOC_Os09g30090, LOC_Os09g30100, LOC_Os09g30150, LOC_Os09g30170, LOC_Os09g30210, LOC_Os09g30280, LOC_Os09g30310, LOC_Os09g30380, LOC_Os09g30400, LOC_Os09g30418, LOC_Os09g30438, LOC_Os09g30446, LOC_Os09g30466, LOC_Os09g30970, LOC_Os09g31031, LOC_Os09g31050, LOC_Os09g31060, LOC_Os09g31090,
LOC_Os09g31140, LOC_Os09g31210, LOC_Os09g31280, LOC_Os09g31350, LOC_Os09g31370, LOC_Os09g31380, LOC_Os09g31420, LOC_Os09g31430, LOC_Os09g31438, LOC_Os09g31450, LOC_Os09g31458, LOC_Os09g31462, LOC_Os09g31482, LOC_Os09g31486, LOC_Os09g31490, LOC_Os09g31498, LOC_Os09g31518, LOC_Os09g31980, LOC_Os09g32030, LOC_Os09g32095, LOC_Os09g32150, LOC_Os09g32169, LOC_Os09g32190, LOC_Os09g32210, LOC_Os09g32220,
LOC_Os09g32240, LOC_Os09g32250, LOC_Os09g32260, LOC_Os09g32274, LOC_Os09g32320, LOC_Os09g32330, LOC_Os09g32350, LOC_Os09g32380, LOC_Os09g32450, LOC_Os09g32540, LOC_Os09g32550, LOC_Os09g32590, LOC_Os09g32610, LOC_Os09g32650, LOC_Os09g32690, LOC_Os09g32700, LOC_Os09g32710, LOC_Os09g32730, LOC_Os09g32740, LOC_Os09g32760, LOC_Os09g32800, LOC_Os09g32830, LOC_Os09g32850, LOC_Os09g32880, LOC_Os09g32890,
LOC_Os09g32930, LOC_Os09g32944, LOC_Os09g32948, LOC_Os09g32976, LOC_Os09g33450, LOC_Os09g33470, LOC_Os09g33480, LOC_Os09g33500, LOC_Os09g33530, LOC_Os09g33540, LOC_Os09g33550, LOC_Os09g33555, LOC_Os09g33640, LOC_Os09g33650, LOC_Os09g33680, LOC_Os09g33780, LOC_Os09g33790, LOC_Os09g33820, LOC_Os09g33830, LOC_Os09g33876, LOC_Os09g33910, LOC_Os09g33920, LOC_Os09g33930, LOC_Os09g33950, LOC_Os09g33960,
LOC_Os09g33980, LOC_Os09g33992, LOC_Os09g34000, LOC_Os09g34090, LOC_Os09g34120, LOC_Os09g34130, LOC_Os09g34160, LOC_Os09g34170, LOC_Os09g34180, LOC_Os09g34190, LOC_Os09g34200, LOC_Os09g34260, LOC_Os09g34300, LOC_Os09g34847, LOC_Os09g34880, LOC_Os09g34910, LOC_Os09g34960, LOC_Os09g34985, LOC_Os09g35010, LOC_Os09g35540, LOC_Os09g35570, LOC_Os09g35580, LOC_Os09g35590, LOC_Os09g35620, LOC_Os09g35640,
LOC_Os09g35690, LOC_Os09g35710, LOC_Os09g35720, LOC_Os09g35740, LOC_Os09g35760, LOC_Os09g35770, LOC_Os09g35850, LOC_Os09g35870, LOC_Os09g35960, LOC_Os09g35970, LOC_Os09g35990, LOC_Os09g36000, LOC_Os09g36010, LOC_Os09g36030, LOC_Os09g36110, LOC_Os09g36120, LOC_Os09g36180, LOC_Os09g36190, LOC_Os09g36200, LOC_Os09g36220, LOC_Os09g36280, LOC_Os09g36290, LOC_Os09g36300, LOC_Os09g36310, LOC_Os09g36350,
LOC_Os09g36360, LOC_Os09g36380, LOC_Os09g36400, LOC_Os09g36420, LOC_Os09g36440, LOC_Os09g36510, LOC_Os09g36530, LOC_Os09g36540, LOC_Os09g36550, LOC_Os09g36640, LOC_Os09g36660, LOC_Os09g36670, LOC_Os09g36710, LOC_Os09g36735, LOC_Os09g36740, LOC_Os09g36810, LOC_Os09g36820, LOC_Os09g36830, LOC_Os09g36840, LOC_Os09g36860, LOC_Os09g36890, LOC_Os09g36920, LOC_Os09g36950, LOC_Os09g36960, LOC_Os09g36970,
LOC_Os09g36990, LOC_Os09g37000, LOC_Os09g37006, LOC_Os09g37020, LOC_Os09g37040, LOC_Os09g37220, LOC_Os09g37230, LOC_Os09g37420, LOC_Os09g37430, LOC_Os09g37440, LOC_Os09g37480, LOC_Os09g37510, LOC_Os09g37520, LOC_Os09g37560, LOC_Os09g37580, LOC_Os09g37590, LOC_Os09g37600, LOC_Os09g37650, LOC_Os09g37660, LOC_Os09g37680, LOC_Os09g37810, LOC_Os09g37830, LOC_Os09g37834, LOC_Os09g37860, LOC_Os09g37890,
LOC_Os09g37920, LOC_Os09g37940, LOC_Os09g37967, LOC_Os09g38020, LOC_Os09g38050, LOC_Os09g38070, LOC_Os09g38090, LOC_Os09g38120, LOC_Os09g38130, LOC_Os09g38300, LOC_Os09g38340, LOC_Os09g38350, LOC_Os09g38470, LOC_Os09g38540, LOC_Os09g38580, LOC_Os09g38610, LOC_Os09g38670, LOC_Os09g38720, LOC_Os09g38750, LOC_Os09g38755, LOC_Os09g38840, LOC_Os09g38880, LOC_Os09g38970, LOC_Os09g38980, LOC_Os09g38990,
LOC_Os09g39034, LOC_Os09g39070, LOC_Os09g39090, LOC_Os09g39240, LOC_Os09g39260, LOC_Os09g39270, LOC_Os09g39330, LOC_Os09g39350, LOC_Os09g39360, LOC_Os09g39370, LOC_Os09g39380, LOC_Os09g39390, LOC_Os09g39462, LOC_Os09g39540, LOC_Os09g39550, LOC_Os09g39570, LOC_Os09g39594, LOC_Os09g39600, LOC_Os09g39610, LOC_Os09g39640, LOC_Os09g39660, LOC_Os09g39720, LOC_Os09g39760, LOC_Os09g39780, LOC_Os09g39790,
LOC_Os09g39820, LOC_Os09g39840, LOC_Os09g39850, LOC_Os09g39870, LOC_Os09g39960, LOC_Os09g39970, LOC_Os09g39980, LOC_Os09g40000, LOC_Os10g01010, LOC_Os10g01060, LOC_Os10g01150, LOC_Os10g01164, LOC_Os10g01250, LOC_Os10g01310, LOC_Os10g01420, LOC_Os10g01450, LOC_Os10g01460, LOC_Os10g01470, LOC_Os10g01480, LOC_Os10g01500, LOC_Os10g01520, LOC_Os10g01540, LOC_Os10g01550, LOC_Os10g01560, LOC_Os10g01570,
LOC_Os10g01580, LOC_Os10g01590, LOC_Os10g01670, LOC_Os10g01700, LOC_Os10g01710, LOC_Os10g01730, LOC_Os10g01760, LOC_Os10g01820, LOC_Os10g01840, LOC_Os10g01900, LOC_Os10g01970, LOC_Os10g02010, LOC_Os10g02050, LOC_Os10g02090, LOC_Os10g02100, LOC_Os10g02160, LOC_Os10g02230, LOC_Os10g02270, LOC_Os10g02340, LOC_Os10g02380, LOC_Os10g02400, LOC_Os10g02470, LOC_Os10g02509, LOC_Os10g02630, LOC_Os10g02650,
LOC_Os10g02690, LOC_Os10g02770, LOC_Os10g02780, LOC_Os10g02850, LOC_Os10g02890, LOC_Os10g02980, LOC_Os10g03100, LOC_Os10g03160, LOC_Os10g03180, LOC_Os10g03190, LOC_Os10g03230, LOC_Os10g03250, LOC_Os10g03420, LOC_Os10g03430, LOC_Os10g03440, LOC_Os10g03460, LOC_Os10g03500, LOC_Os10g03510, LOC_Os10g03550, LOC_Os10g03590, LOC_Os10g03620, LOC_Os10g03720, LOC_Os10g03740, LOC_Os10g03750, LOC_Os10g03770,
LOC_Os10g03840, LOC_Os10g03920, LOC_Os10g03960, LOC_Os10g03970, LOC_Os10g04020, LOC_Os10g04050, LOC_Os10g04260, LOC_Os10g04370, LOC_Os10g04600, LOC_Os10g04610, LOC_Os10g04620, LOC_Os10g04660, LOC_Os10g04760, LOC_Os10g04850, LOC_Os10g04860, LOC_Os10g04870, LOC_Os10g04880, LOC_Os10g04890, LOC_Os10g04930, LOC_Os10g05000, LOC_Os10g05050, LOC_Os10g05120, LOC_Os10g05150, LOC_Os10g05180, LOC_Os10g05220,
LOC_Os10g05290, LOC_Os10g05340, LOC_Os10g05430, LOC_Os10g05450, LOC_Os10g05530, LOC_Os10g05550, LOC_Os10g05560, LOC_Os10g05610, LOC_Os10g05620, LOC_Os10g05660, LOC_Os10g05710, LOC_Os10g05770, LOC_Os10g05950, LOC_Os10g05960, LOC_Os10g05970, LOC_Os10g05990, LOC_Os10g06000, LOC_Os10g06100, LOC_Os10g06230, LOC_Os10g06330, LOC_Os10g06500, LOC_Os10g06510, LOC_Os10g06560, LOC_Os10g06580, LOC_Os10g06600,
LOC_Os10g06650, LOC_Os10g06660, LOC_Os10g06670, LOC_Os10g06710, LOC_Os10g06730, LOC_Os10g06740, LOC_Os10g06760, LOC_Os10g06770, LOC_Os10g06780, LOC_Os10g06800, LOC_Os10g06810, LOC_Os10g06900, LOC_Os10g06950, LOC_Os10g07000, LOC_Os10g07030, LOC_Os10g07060, LOC_Os10g07114, LOC_Os10g07120, LOC_Os10g07130, LOC_Os10g07150, LOC_Os10g07270, LOC_Os10g07280, LOC_Os10g07380, LOC_Os10g07430, LOC_Os10g07440,
LOC_Os10g07460, LOC_Os10g07536, LOC_Os10g07538, LOC_Os10g07546, LOC_Os10g07554, LOC_Os10g07558, LOC_Os10g07562, LOC_Os10g07574, LOC_Os10g07618, LOC_Os10g07622, LOC_Os10g07626, LOC_Os10g07966, LOC_Os10g07982, LOC_Os10g08002, LOC_Os10g08011, LOC_Os10g08018, LOC_Os10g08026, LOC_Os10g08050, LOC_Os10g08060, LOC_Os10g08090, LOC_Os10g08120, LOC_Os10g08160, LOC_Os10g08170, LOC_Os10g08230, LOC_Os10g08240,
LOC_Os10g08260, LOC_Os10g08319, LOC_Os10g08350, LOC_Os10g08360, LOC_Os10g08400, LOC_Os10g08430, LOC_Os10g08490, LOC_Os10g08500, LOC_Os10g08590, LOC_Os10g08610, LOC_Os10g08660, LOC_Os10g08740, LOC_Os10g08754, LOC_Os10g08760, LOC_Os10g08800, LOC_Os10g08840, LOC_Os10g08850, LOC_Os10g08920, LOC_Os10g08950, LOC_Os10g08960, LOC_Os10g08980, LOC_Os10g09100, LOC_Os10g09200, LOC_Os10g09290, LOC_Os10g09480,
LOC_Os10g09550, LOC_Os10g09560, LOC_Os10g09590, LOC_Os10g09680, LOC_Os10g09684, LOC_Os10g09790, LOC_Os10g09830, LOC_Os10g09910, LOC_Os10g09990, LOC_Os10g10020, LOC_Os10g10080, LOC_Os10g10140, LOC_Os10g10175, LOC_Os10g10214, LOC_Os10g10230, LOC_Os10g10290, LOC_Os10g10310, LOC_Os10g10350, LOC_Os10g10390, LOC_Os10g10400, LOC_Os10g10410, LOC_Os10g10450, LOC_Os10g10500, LOC_Os10g10530, LOC_Os10g10560,
LOC_Os10g10620, LOC_Os10g10650, LOC_Os10g10664, LOC_Os10g10720, LOC_Os10g10760, LOC_Os10g10770, LOC_Os10g10880, LOC_Os10g10890, LOC_Os10g10960, LOC_Os10g11034, LOC_Os10g11100, LOC_Os10g11110, LOC_Os10g11130, LOC_Os10g11140, LOC_Os10g11150, LOC_Os10g11230, LOC_Os10g11320, LOC_Os10g11340, LOC_Os10g11384, LOC_Os10g11400, LOC_Os10g11430, LOC_Os10g11520, LOC_Os10g11590, LOC_Os10g11640, LOC_Os10g11672,
LOC_Os10g11770, LOC_Os10g11820, LOC_Os10g11844, LOC_Os10g11954, LOC_Os10g11980, LOC_Os10g12030, LOC_Os10g12090, LOC_Os10g12120, LOC_Os10g12160, LOC_Os10g12290, LOC_Os10g12300, LOC_Os10g12380, LOC_Os10g12520, LOC_Os10g12548, LOC_Os10g12650, LOC_Os10g12660, LOC_Os10g12720, LOC_Os10g12730, LOC_Os10g13310, LOC_Os10g13360, LOC_Os10g13390, LOC_Os10g13420, LOC_Os10g13430, LOC_Os10g13450, LOC_Os10g13550,
LOC_Os10g13560, LOC_Os10g13580, LOC_Os10g13650, LOC_Os10g13690, LOC_Os10g13760, LOC_Os10g13880, LOC_Os10g13940, LOC_Os10g13950, LOC_Os10g14160, LOC_Os10g14180, LOC_Os10g14194, LOC_Os10g14270, LOC_Os10g14290, LOC_Os10g15030, LOC_Os10g15040, LOC_Os10g15050, LOC_Os10g15079, LOC_Os10g15100, LOC_Os10g15120, LOC_Os10g15230, LOC_Os10g15240, LOC_Os10g15310, LOC_Os10g15390, LOC_Os10g16510, LOC_Os10g16520,
LOC_Os10g16560, LOC_Os10g16610, LOC_Os10g16620, LOC_Os10g16760, LOC_Os10g16770, LOC_Os10g16780, LOC_Os10g16790, LOC_Os10g16810, LOC_Os10g16840, LOC_Os10g16860, LOC_Os10g16930, LOC_Os10g17120, LOC_Os10g17180, LOC_Os10g17230, LOC_Os10g17370, LOC_Os10g17390, LOC_Os10g17470, LOC_Os10g17510, LOC_Os10g17540, LOC_Os10g17570, LOC_Os10g17660, LOC_Os10g17780, LOC_Os10g17810, LOC_Os10g17830, LOC_Os10g17860,
LOC_Os10g17880, LOC_Os10g17980, LOC_Os10g18090, LOC_Os10g18170, LOC_Os10g18220, LOC_Os10g18234, LOC_Os10g18260, LOC_Os10g18310, LOC_Os10g18500, LOC_Os10g18520, LOC_Os10g18640, LOC_Os10g18700, LOC_Os10g18710, LOC_Os10g18740, LOC_Os10g18800, LOC_Os10g18840, LOC_Os10g18850, LOC_Os10g18860, LOC_Os10g18880, LOC_Os10g18910, LOC_Os10g18930, LOC_Os10g19010, LOC_Os10g19080, LOC_Os10g19120, LOC_Os10g19200

Regulon: LOC_Os05g03020 targets
